Organism: Paraburkholderia bannensis. Proteins placed by automatic annotation (unreviewed entries).

Sub-pathway: 5-phospho-alpha-D-ribose 1-diphosphate from D-ribose 5-phosphate (route I)
Step 1 of 1: ribose-phosphate diphosphokinase (EC 2.7.6.1). Genes: prs (F4827_001106, A0A7W9WPN3)
  D-ribose 5-phosphate + ATP = 5-phospho-alpha-D-ribose 1-diphosphate + AMP + H(+) [RHEA:15609]

Sub-pathway: 5-phospho-alpha-D-ribose 1-diphosphate from D-ribose 5-phosphate (route II)
Step 3 of 3: ribose 1,5-bisphosphate phosphokinase (EC 2.7.4.23). Genes: phnN (F4827_004974, A0A7W9U127)
  alpha-D-ribose 1,5-bisphosphate + ATP = 5-phospho-alpha-D-ribose 1-diphosphate + ADP [RHEA:20109]

Not placed at a step:
Member: phosphopentomutase (EC 5.4.2.7). Genes: deoB (F4827_001741, A0A7W9WSM3)
  2-deoxy-alpha-D-ribose 1-phosphate = 2-deoxy-D-ribose 5-phosphate [RHEA:27658]
  alpha-D-ribose 1-phosphate = D-ribose 5-phosphate [RHEA:18793]

Pathway: 5-phospho-alpha-D-ribose 1-diphosphate biosynthesis (metabolic intermediate biosynthesis) in Paraburkholderia bannensis.
